Photosynthesis > photophosphorylation > photosystem II > repair and reassembly cycle > assembly factor (LQY1)
Lotus japonicus, MapMan bin assignment (PLAZA 5.0)

Identifier: 1.1.1.4.9
Parent bin: Photosynthesis > photophosphorylation > photosystem II > repair and reassembly cycle

Genes assigned to this bin (1):
- Lj5g0017261
